One subsystem of ecModel_batch_curated (Yeast-Species-GEMs, ec_Tetrapisispora_phaffii_GEM), a genome-scale metabolic model of Tetrapisispora phaffii: 3 reactions and 3 genes.

1. aspartate kinase (No1)
   ATP + L-aspartate + 1.2237e-06 prot_G8BRA0 -> 4-phospho-L-aspartate + ADP  (cytoplasm)
   Genes: G8BRA0_TETPH

2. aspartate-semialdehyde dehydrogenase, EC 1.2.1.11
   4-phospho-L-aspartate + H+ + NADPH -> L-aspartate 4-semialdehyde + NADP(+) + phosphate  (cytoplasm)
   Genes: G8BMV3_TETPH

3. sulfate adenylyltransferase (No1)
   ATP + H+ + sulphate + 0.00018643 prot_G8BNS0 -> 5'-adenylyl sulfate + diphosphate  (cytoplasm)
   Genes: G8BNS0_TETPH

Subsystem: Monobactam biosynthesis